One subsystem of 2804917.10 (emmamglass/ProbioticsAndWomensHealth), a genome-scale metabolic model of Corynebacterium pseudokroppenstedtii: 3 reactions and 3 genes.
The model file names no subsystems; reactions are grouped by the subsystem or pathway that their identifiers have in BiGG, VMH, KEGG or MetaCyc, so a group may be only a fragment of its pathway.
The model names genes by KEGG entries, such as gpi:GPICK_15395. These are probably homologs, not this organism's own genes.

reaction | equation | compartment | EC | gene rule | PMID
LAUROYLACYLTRAN-RXN | kdo2-lipid iva + Dodecanoyl-ACP <-> Lauroyl-KDO2-lipid IV(A) + ACP | cytosol | 2.3.1.-, 2.3.1.241 | gpi:GPICK_15395 | -
Udp-2,3-Bis(3-Hydroxytetradecanoyl)Glucosamine:2,3-Bis-(3-Hydroxytetradecanoyl)-Alpha-D-Glucosaminyl-1-Phosphate 2,3-Bis(3-Hydroxytetradecanoyl)-Glucosaminyltransferase | UDP-2,3-bis(3-hydroxytetradecanoyl)glucosamine + Lipid X <-> Lipid A disaccharide + UDP | cytosol | 2.4.1.182 | bacc:BRDCF_p905 | -
Lipid-A 4'-Kinase | Lipid A disaccharide + ATP <-> ADP + H+ + Lipid IV(A) | cytosol | 2.7.1.130 | vei:Veis_4893 | -

Subsystem: Lipopolysaccharide biosynthesis